Teichoic acid biosynthesis - Methanococcoides burtonii
KEGG pathway mbu00552
Organism: Methanococcoides burtonii (Prokaryotes > Archaea > Methanobacteriota > Methanococcoides)
Projected from a reference pathway through KEGG orthologs, so not all of it need apply to this organism.
Class: Metabolism > Glycan biosynthesis and metabolism

Teichoic acids (TAs) are a class of cell surface glycopolymers found in the cell wall of Gram-positive bacteria. They are anionic polymers consisting of glycerol phosphate (GroP) or ribitol phosphate (RboP) repeat units linked by phosphodiester bonds. There are two types of teichoic acids: wall teichoic acid (WTA), which is attached to peptidoglycan by a disaccharide linkage unit, and lipoteichoic acid (LTA), which is attached to the plasma membrane by the Glc-DAG anchor. The repat units of both WTA and LTA may further be modified by glycosyl residues and/or D-alanine esters, generating structural variations.

## Reactions
  di-trans,poly-cis-Undecaprenyl diphosphate => di-trans,poly-cis-Undecaprenyl phosphate. di-trans,poly-cis-Undecaprenyl diphosphate + H2O <=> di-trans,poly-cis-Undecaprenyl phosphate + Orthophosphate (R05627, EC 3.6.1.27). Catalysed by undecaprenyl-diphosphatase: Mbur_2081.
